Organism: Streptomyces mangrovisoli. Proteins placed by automatic annotation (unreviewed entries).

Member: purine-nucleoside phosphorylase (EC 2.4.2.1). Genes: WN71_012295 (A0A1J4P2E0)
  a purine D-ribonucleoside + phosphate = a purine nucleobase + alpha-D-ribose 1-phosphate [RHEA:19805]
Member: purine-nucleoside phosphorylase (EC 2.4.2.1). Genes: WN71_025060 (A0A1J4NV91)
  a purine 2'-deoxy-D-ribonucleoside + phosphate = a purine nucleobase + 2-deoxy-alpha-D-ribose 1-phosphate [RHEA:36431]

Pathway: purine nucleoside salvage (purine metabolism) in Streptomyces mangrovisoli.
